L-lysine biosynthesis via DAP pathway in Aspergillus niger CBS 513.88

Class: Amino-acid biosynthesis. Proteins placed by automatic annotation (unreviewed entries).

Sub-pathway: LL-2,6-diaminopimelate from (S)-tetrahydrodipicolinate (succinylase route)
Step 3 of 3: succinyl-diaminopimelate desuccinylase (EC 3.5.1.18). Genes: An02g12680 (A2QEY8)
  N-succinyl-(2S,6S)-2,6-diaminopimelate + H2O = (2S,6S)-2,6-diaminopimelate + succinate [RHEA:22608]
